Organism: Actinomadura chibensis. Proteins placed by automatic annotation (unreviewed entries).

Sub-pathway: isopentenyl diphosphate from 1-deoxy-D-xylulose 5-phosphate
Step 1 of 6: 1-deoxy-D-xylulose-5-phosphate reductoisomerase (EC 1.1.1.267). Genes: dxr (FXF69_26510, A0A5D0NHD1)
  2-C-methyl-D-erythritol 4-phosphate + NADP(+) = 1-deoxy-D-xylulose 5-phosphate + NADPH + H(+) [RHEA:13717]
Step 2 of 6: 2-C-methyl-D-erythritol 4-phosphate cytidylyltransferase (EC 2.7.7.60). Genes: ispD (FXF69_03915, A0A5D0NVX6)
  2-C-methyl-D-erythritol 4-phosphate + CTP + H(+) = 4-CDP-2-C-methyl-D-erythritol + diphosphate [RHEA:13429]
Step 3 of 6: 4-(cytidine 5'-diphospho)-2-C-methyl-D-erythritol kinase (EC 2.7.1.148). Genes: ispE (FXF69_14600, A0A5D0NS49)
  4-CDP-2-C-methyl-D-erythritol + ATP = 4-CDP-2-C-methyl-D-erythritol 2-phosphate + ADP + H(+) [RHEA:18437]
Step 4 of 6: 2-C-methyl-D-erythritol 2,4-cyclodiphosphate synthase (EC 4.6.1.12). Genes: ispF (FXF69_38855, A0A5D0N9E5)
  4-CDP-2-C-methyl-D-erythritol 2-phosphate = 2-C-methyl-D-erythritol 2,4-cyclic diphosphate + CMP [RHEA:23864]
Step 5 of 6: (E)-4-hydroxy-3-methylbut-2-enyl-diphosphate synthase (flavodoxin) (EC 1.17.7.3). Genes: ispG (FXF69_26520, A0A5D0NGS3)
  (2E)-4-hydroxy-3-methylbut-2-enyl diphosphate + oxidized [flavodoxin] + H2O + 2 H(+) = 2-C-methyl-D-erythritol 2,4-cyclic diphosphate + reduced [flavodoxin] [RHEA:43604]
Step 6 of 6: 4-hydroxy-3-methylbut-2-enyl diphosphate reductase (EC 1.17.7.4). Genes: ispH (FXF69_15155, A0A5D0NPP3)
  dimethylallyl diphosphate + 2 oxidized [2Fe-2S]-[ferredoxin] + H2O = (2E)-4-hydroxy-3-methylbut-2-enyl diphosphate + 2 reduced [2Fe-2S]-[ferredoxin] + 2 H(+) [RHEA:24825]
  isopentenyl diphosphate + 2 oxidized [2Fe-2S]-[ferredoxin] + H2O = (2E)-4-hydroxy-3-methylbut-2-enyl diphosphate + 2 reduced [2Fe-2S]-[ferredoxin] + 2 H(+) [RHEA:24488]

Pathway: isopentenyl diphosphate biosynthesis via DXP pathway (isoprenoid biosynthesis) in Actinomadura chibensis.
